Organism: Streptomyces phyllanthi. Proteins placed by automatic annotation (unreviewed entries).

Sub-pathway: CDP-diacylglycerol from sn-glycerol 3-phosphate
Step 3 of 3: phosphatidate cytidylyltransferase (EC 2.7.7.41). Genes: FNH04_14440 (A0A5N8W1T3)
  a 1,2-diacyl-sn-glycero-3-phosphate + CTP + H(+) = a CDP-1,2-diacyl-sn-glycerol + diphosphate [RHEA:16229]

Pathway: CDP-diacylglycerol biosynthesis (phospholipid metabolism) in Streptomyces phyllanthi.
